D-gluconate degradation in Fusarium gaditjirri

Class: Carbohydrate acid metabolism. Proteins placed by automatic annotation (unreviewed entries).

Member: gluconokinase (EC 2.7.1.12). Genes: FGADI_9629 (A0A8H4SZJ5), FGADI_9000 (A0A8H4T105)
  D-gluconate + ATP = 6-phospho-D-gluconate + ADP + H(+) [RHEA:19433]
